Polypeptide chain elongation in Corynebacterium alimapuense

Class: Protein biosynthesis. Proteins placed by automatic annotation (unreviewed entries).

Other members. Genes: efp (C5L39_02340, A0A3M8K7M7)
